Murein Biosynthesis in Thermoactinospora rubra YIM 77501
Subsystem of EMBL GEMs Thermoactinospora rubra YIM 77501, a genome-scale metabolic model of Thermoactinospora rubra YIM 77501. It holds 10 reactions and 6 genes.
The model file names no subsystems; reactions are grouped by the subsystem or pathway that their identifiers have in BiGG, VMH, KEGG or MetaCyc, so a group may be only a fragment of its pathway.

- H2O + Two linked disacharide pentapeptide and tripeptide murein units (uncrosslinked, middle of chain) -> D-Alanine + Two linked disacharide tetrapeptide and tripeptide murein units (uncrosslinked, middle of chain) in the periplasm. Murein D,D-carboxypeptidase (murein5p3p) (periplasm) (EC 3.4.16.4), encoded by WP_084960046.1.
- 2 Undecaprenyl-diphospho-N-acetylmuramoyl-(N-acetylglucosamine)-L-ala-D-glu-meso-2,6-diaminopimeloyl-D-ala-D-ala [cytosol] -> 2 H+ [cytosol] + 2 Undecaprenyl diphosphate [cytosol] + Two linked disacharide pentapeptide murein units (uncrosslinked, middle of chain) [periplasm]. Murein polymerizing transglycosylase, encoded by WP_084956972.1 or WP_084957589.1.
- Two linked disacharide pentapeptide murein units (uncrosslinked, middle of chain) -> D-Alanine + Two disacharide linked murein units, pentapeptide crosslinked tetrapeptide (A2pm->D-ala) (middle of chain) in the periplasm. Murein crosslinking transpeptidase 1A:(A2pm->D-ala) (periplasm), encoded by WP_084955299.1 or WP_084960132.1 or WP_084962074.1.
- H2O + Two disacharide linked murein units, pentapeptide crosslinked tetrapeptide (A2pm->D-ala) (middle of chain) -> D-Alanine + Two disacharide linked murein units, tetrapeptide corsslinked tetrapeptide (A2pm->D-ala) (middle of chain) in the periplasm. Murein D,D-carboxypeptidase (murein5px4p) (periplasm) (EC 3.4.16.4), encoded by WP_084960046.1.
- Two linked disacharide pentapeptide murein units (uncrosslinked, middle of chain) -> D-Alanyl-D-alanine + Two disacharide linked murein units, pentapeptide corsslinked tripeptide (A2pm->A2pm) (middle of chain) in the periplasm. Murein crosslinking transpeptidase 1B:(A2pm->A2pm) (periplasm), encoded by WP_084955299.1.
- H2O + Two linked disacharide pentapeptide murein units (uncrosslinked, middle of chain) -> D-Alanine + Two linked disacharide pentapeptide and tetrapeptide murein units (uncrosslinked, middle of chain) in the periplasm. Murein D,D-carboxypeptidase (murein5p5p) (periplasm) (EC 3.4.16.4), encoded by WP_084960046.1.
- H2O + Two linked disacharide pentapeptide and tetrapeptide murein units (uncrosslinked, middle of chain) -> D-Alanine + Two linked disacharide tetrapeptide murein units (uncrosslinked, middle of chain) in the periplasm. Murein D,D-carboxypeptidase (murein5p4p) (periplasm) (EC 3.4.16.4), encoded by WP_084960046.1.
- Undecaprenyl-diphospho-N-acetylmuramoyl-(N-acetylglucosamine)-L-ala-D-glu-meso-2,6-diaminopimeloyl-D-ala-D-ala [cytosol] + Two linked disacharide pentapeptide murein units (uncrosslinked, middle of chain) [periplasm] -> H+ [cytosol] + Undecaprenyl diphosphate [cytosol] + Three linked disacharide pentapeptide murein units (uncrosslinked, middle of chain) [periplasm]. Murein polymerizing transglycosylase 2 (three linked units), no gene assigned.
- Three linked disacharide pentapeptide murein units (uncrosslinked, middle of chain) -> 2 D-Alanine + Three disacharide linked murein units (pentapeptide crosslinked tetrapeptide (A2pm->D-ala) tetrapeptide corsslinked tetrapeptide (A2pm->D-ala)) (middle of chain) in the periplasm. Murein crosslinking transpeptidase 1A:(A2pm->D-ala) (periplasm), encoded by WP_084955299.1 or WP_084960132.1 or WP_084962074.1.
- H2O + Three disacharide linked murein units (pentapeptide crosslinked tetrapeptide (A2pm->D-ala) tetrapeptide corsslinked tetrapeptide (A2pm->D-ala)) (middle of chain) -> D-Alanine + Three disacharide linked murein units (tetrapeptide crosslinked tetrapeptide (A2pm->D-ala) & tetrapeptide corsslinked tetrapeptide (A2pm->D-ala)) (middle of chain) in the periplasm. Murein D,D-carboxypeptidase (murein5px4px4p) (periplasm) (EC 3.4.16.4), encoded by WP_084960046.1.